Organism: Saccharophagus degradans 2-40, genome GCF_000013665.1 (Gammaproteobacteria); 41 of 67 orthologous groups of one pathway present.

- DusA, tRNA-dihydrouridine synthase (COG0042; EC 1.3.1.91): SDE_RS04275 (WP_011467291.1, 336 aa), SDE_RS06840 (WP_011467786.1, 318 aa), SDE_RS07780 (WP_011467968.1, 331 aa)
- MiaA, tRNA A37 N6-isopentenylltransferase MiaA (COG0324; EC 2.5.1.75): SDE_RS13965 (WP_011469145.1, 336 aa)
- MiaB, tRNA A37 methylthiotransferase MiaB (COG0621; EC 2.8.4.3): SDE_RS17275 (WP_011469771.1, 454 aa), SDE_RS17430 (WP_011469802.1, 479 aa)
- MiaE, tRNA isopentenyl-2-thiomethyl-A37 hydroxylase MiaE (COG4445): SDE_RS09955 (WP_085978721.1, 211 aa), SDE_RS13750 (WP_011469103.1, 190 aa)
- TsaB, tRNA A37 threonylcarbamoyladenosine modification protein TsaB (COG1214): SDE_RS11690 (WP_011468711.1, 235 aa)
- TsaC, tRNA A37 threonylcarbamoyladenosine synthetase subunit TsaC/SUA5/YrdC (COG0009; EC 2.7.7.87): SDE_RS00130 (WP_011466512.1, 191 aa), SDE_RS08990 (WP_011468199.1, 207 aa)
- TsaD, tRNA A37 threonylcarbamoyltransferase TsaD (COG0533; EC 2.3.1.234): SDE_RS03835 (WP_011467203.1, 341 aa)
- TsaE, tRNA A37 threonylcarbamoyladenosine biosynthesis protein TsaE (COG0802): SDE_RS13980 (WP_011469148.1, 157 aa)
- TcdA, tRNA A37 threonylcarbamoyladenosine dehydratase (COG1179): SDE_RS15970 (WP_011469522.1, 270 aa)
- TrmB, tRNA G46 N7-methylase TrmB (COG0220; EC 2.1.1.33): SDE_RS18770 (WP_011470062.1, 229 aa)
- TrmD, tRNA G37 N-methylase TrmD (COG0336; EC 2.1.1.228): SDE_RS06335 (WP_011467687.1, 279 aa)
- MnmA, tRNA U34 2-thiouridine synthase MnmA/TrmU, contains the PP-loop ATPase domain (COG0482; EC 2.8.1.13): SDE_RS08775 (WP_011468157.1, 380 aa)
- MnmC, tRNA U34 5-methylaminomethyl-2-thiouridine-forming methyltransferase MnmC (COG4121; EC 2.1.1.61): SDE_RS07705 (WP_011467953.1, 707 aa)
- MnmE, tRNA U34 5-carboxymethylaminomethyl modifying GTPase MnmE/TrmE (COG0486): SDE_RS20970 (WP_011470483.1, 456 aa)
- MnmG, tRNA U34 5-carboxymethylaminomethyl modifying enzyme MnmG/GidA (COG0445): SDE_RS20965 (WP_011470482.1, 630 aa)
- PcnB, tRNA nucleotidyltransferase/poly(A) polymerase (COG0617; EC 2.7.7.72): SDE_RS03870 (WP_041324173.1, 411 aa), SDE_RS17660 (WP_011469847.1, 443 aa)
- QueA, S-adenosylmethionine:tRNA-ribosyltransferase-isomerase (queuine synthetase) (COG0809; EC 2.4.99.17): SDE_RS07360 (WP_011467887.1, 350 aa)
- QueC, 7-cyano-7-deazaguanine synthase (queuosine biosynthesis) (COG0603; EC 6.3.4.20): SDE_RS13220 (WP_011469002.1, 225 aa)
- QueD, 6-pyruvoyl-tetrahydropterin synthase (COG0720; EC 4.1.2.50): SDE_RS06290 (WP_011467678.1, 278 aa)
- QueE, 7-carboxy-7-deazaguanine synthase NrdG/QueE (COG0602; EC:4.3.99.3): SDE_RS13225 (WP_011469003.1, 216 aa)
- QueFC, NADPH-dependent 7-cyano-7-deazaguanine reductase QueF, C-terminal domain (COG0780; EC 1.7.1.13): SDE_RS06155 (WP_011467654.1, 268 aa)
- QueG, Epoxyqueuosine reductase QueG (queuosine biosynthesis) (COG1600; EC 1.17.99.6): SDE_RS13990 (WP_011469150.1, 369 aa)
- SpoU, tRNA G18 (ribose-2'-O)-methylase SpoU (COG0566; EC 2.1.1.34): SDE_RS05535 (WP_011467537.1, 248 aa), SDE_RS08950 (WP_011468191.1, 256 aa), SDE_RS10525 (WP_011468481.1, 224 aa), SDE_RS18145 (WP_011469939.1, 161 aa)
- TadA, tRNA(Arg) A34 adenosine deaminase TadA (COG0590; EC 3.5.4.33): SDE_RS07730 (WP_011467958.1, 176 aa)
- RluF, tRNA(Tyr)-35 pseudouridylate synthase RluF (COG1187): SDE_RS04145 (WP_011467265.1, 324 aa), SDE_RS08805 (WP_011468163.1, 213 aa), SDE_RS10080 (WP_011468397.1, 242 aa), SDE_RS19405 (WP_011470184.1, 249 aa)
- Tgt, Queuine/archaeosine tRNA-ribosyltransferase (COG0343; EC 2.4.2.29): SDE_RS07365 (WP_011467888.1, 374 aa)
- TilS, tRNA(Ile)-lysidine synthase TilS/MesJ or tRNA-C32 2-thiocytidine synthase TtcA (COG0037; EC 6.3.4.19;EC 2.8.1.-): SDE_RS06495 (WP_011467719.1, 429 aa), SDE_RS11650 (WP_011468703.1, 310 aa)
- Trm4, tRNA-C34 or C48 C5-methylase Trm4/Trm9 (COG0144; EC:2.1.1.229;EC 2.1.1.-): SDE_RS00105 (WP_011466507.1, 445 aa)
- Trm7, tRNA-C32/G34 (ribose-2'-O)-methylase Trm7 (COG0293; EC 2.1.1.205): SDE_RS14240 (WP_011469198.1, 206 aa)
- TrmA, tRNA/tmRNA/rRNA uracil-C5-methylase, TrmA/RlmC/RlmD family (COG2265; EC 2.1.1.35;EC 2.1.1.189;EC 2.1.1.190): SDE_RS00655 (WP_011466614.1, 408 aa), SDE_RS08470 (WP_011468098.1, 365 aa)
- TrmJ, tRNA-C32,U32 (ribose-2'-O)-methylase TrmJ or a related methyltransferase (COG0565; EC 2.1.1.200): SDE_RS07395 (WP_011467893.1, 267 aa)
- CmoM, tRNA-U34 5-carboxymethoxyuridine methylase CmoM (COG2227; EC:2.1.1.-): SDE_RS08390 (WP_226986482.1, 182 aa), SDE_RS09760 (WP_011468337.1, 262 aa), SDE_RS11270 (WP_011468628.1, 236 aa)
- TapT, tRNA-U47 aminocarboxypropyltransferase TapT (COG1187; EC:2.5.1.25): SDE_RS04145 (WP_011467265.1, 324 aa), SDE_RS08805 (WP_011468163.1, 213 aa), SDE_RS10080 (WP_011468397.1, 242 aa), SDE_RS19405 (WP_011470184.1, 249 aa)
- TrmK, tRNA-A22 N1-methylase (COG2384; EC 2.1.1.217): SDE_RS08155 (WP_011468039.1, 264 aa)
- TrmL, tRNA(Leu) C34 or U34 (ribose-2'-O)-methylase TrmL, contains SPOUT domain (COG0219; EC 2.1.1.207): SDE_RS05935 (WP_041325345.1, 154 aa), SDE_RS17870 (WP_011469889.1, 177 aa)
- TrmO, tRNA (Thr-GGU) A37 N6-methylase (COG1720; EC 2.1.1.-): SDE_RS14770 (WP_011469295.1, 233 aa)
- TrmR, tRNA 5-hydroxyU34 O-methylase TrmR/YrrM (COG4122; EC 2.1.1.-): SDE_RS18330 (WP_011469976.1, 209 aa)
- Trm14, tRNA-G6 N2-methylase Trm14 (COG0116; EC 2.1.1.256): SDE_RS09170 (WP_011468232.1, 752 aa)
- TruA, tRNA-U38,U39,U40 pseudouridine synthase TruA (COG0101; EC 5.4.99.12): SDE_RS10925 (WP_011468559.1, 289 aa)
- TruB, tRNA-U55 pseudouridine synthase TruB (COG0130; EC 5.4.99.25): SDE_RS14155 (WP_011469183.1, 313 aa)
- TruD, tRNA(Glu) U13 pseudouridine synthase TruD (COG0585; EC 5.4.99.27): SDE_RS06555 (WP_011467731.1, 329 aa)
Not found in this genome: Bud32 (COG3642), Pcc1 (COG2892), Trm11 (COG1041), CCA1 (COG1746), Cgi121 (COG1617), Gcd14 (COG2519), Pus10 (COG1258), SEN2 (COG1676), SelU (COG2603), Tan1 (COG1818), Thg1 (COG4021), TiaS (COG1571), TmcA (COG1444), TmcAL (COG1323), Trl1 (COG5324), Trm5 (COG2520), TrmFO (COG1206), Dcm (COG0270), CmoB (COG0500), TrmN6 (COG4123), TrmY (COG1901), Trm1 (COG1867), Trm10 (COG2419), Tyw1 (COG0731), Tyw3 (COG1590),  (COG2117)

Pathway or system: tRNA modification.
